# Lysine biosynthesis - Pseudomonas plecoglossicida
KEGG pathway ppj00300
Organism: Pseudomonas plecoglossicida (Prokaryotes > Bacteria > other Gammaproteobacteria > Pseudomonas)
Projected from a reference pathway through KEGG orthologs, so not all of it need apply to this organism.
Class: Metabolism > Amino acid metabolism

## Lysine biosynthesis, succinyl-DAP pathway, aspartate => lysine (module M00016, complete in this genome)
1) L-Aspartate => 4-Phospho-L-aspartate. ATP + L-Aspartate <=> ADP + 4-Phospho-L-aspartate (R00480, EC 2.7.2.4). Catalysed by aspartate kinase: RK21_00681.
2) 4-Phospho-L-aspartate => L-Aspartate 4-semialdehyde. L-Aspartate 4-semialdehyde + Orthophosphate + NADP+ <=> 4-Phospho-L-aspartate + NADPH + H+ (R02291, EC 1.2.1.11). Catalysed by aspartate-semialdehyde dehydrogenase: RK21_03444.
3) L-Aspartate 4-semialdehyde => (2S,4S)-4-Hydroxy-2,3,4,5-tetrahydrodipicolinate. L-Aspartate 4-semialdehyde + Pyruvate <=> (2S,4S)-4-Hydroxy-2,3,4,5-tetrahydrodipicolinate + H2O (R10147, EC 4.3.3.7). Catalysed by 4-hydroxy-tetrahydrodipicolinate synthase: RK21_00499, RK21_03388, RK21_02664.
4) (2S,4S)-4-Hydroxy-2,3,4,5-tetrahydrodipicolinate => 2,3,4,5-Tetrahydrodipicolinate. 2,3,4,5-Tetrahydrodipicolinate + NAD+ + H2O <=> (2S,4S)-4-Hydroxy-2,3,4,5-tetrahydrodipicolinate + NADH + H+ (R04198, EC 1.17.1.8). Catalysed by 4-hydroxy-tetrahydrodipicolinate reductase: RK21_05854. Alternatively: 2,3,4,5-Tetrahydrodipicolinate + NADP+ + H2O <=> (2S,4S)-4-Hydroxy-2,3,4,5-tetrahydrodipicolinate + NADPH + H+ (R04199, EC 1.17.1.8). Catalysed by 4-hydroxy-tetrahydrodipicolinate reductase: RK21_05854.
5) 2,3,4,5-Tetrahydrodipicolinate => N-Succinyl-2-L-amino-6-oxoheptanedioate. Succinyl-CoA + 2,3,4,5-Tetrahydrodipicolinate + H2O <=> CoA + N-Succinyl-2-L-amino-6-oxoheptanedioate (R04365, EC 2.3.1.117). Catalysed by 2,3,4,5-tetrahydropyridine-2,6-dicarboxylate N-succinyltransferase: RK21_03821.
6) N-Succinyl-2-L-amino-6-oxoheptanedioate <=> N-Succinyl-LL-2,6-diaminoheptanedioate. N-Succinyl-LL-2,6-diaminoheptanedioate + 2-Oxoglutarate <=> N-Succinyl-2-L-amino-6-oxoheptanedioate + L-Glutamate (R04475, EC 2.6.1.17). Catalysed by acetylornithine/N-succinyldiaminopimelate aminotransferase: RK21_04646; N-succinyldiaminopimelate aminotransferase: RK21_03815.
7) N-Succinyl-LL-2,6-diaminoheptanedioate => LL-2,6-Diaminoheptanedioate. N-Succinyl-LL-2,6-diaminoheptanedioate + H2O <=> Succinate + LL-2,6-Diaminoheptanedioate (R02734, EC 3.5.1.18). Catalysed by succinyl-diaminopimelate desuccinylase: RK21_03826.
8) LL-2,6-Diaminoheptanedioate <=> meso-2,6-Diaminoheptanedioate (R02735, EC 5.1.1.7). Catalysed by diaminopimelate epimerase: RK21_04860.
9) meso-2,6-Diaminoheptanedioate => L-Lysine. meso-2,6-Diaminoheptanedioate <=> L-Lysine + CO2 (R00451, EC 4.1.1.20). Catalysed by diaminopimelate decarboxylase: RK21_04859, RK21_03360.

## Further reactions
* meso-2,6-Diaminoheptanedioate => UDP-N-acetylmuramoyl-L-alanyl-gamma-D-glutamyl-meso-2,6-diaminopimelate. ATP + UDP-N-acetylmuramoyl-L-alanyl-D-glutamate + meso-2,6-Diaminoheptanedioate <=> ADP + Orthophosphate + UDP-N-acetylmuramoyl-L-alanyl-gamma-D-glutamyl-meso-2,6-diaminopimelate (R02788, EC 6.3.2.13). Catalysed by UDP-N-acetylmuramoyl-L-alanyl-D-glutamate--2,6-diaminopimelate ligase: RK21_00162.
* UDP-N-acetylmuramoyl-L-alanyl-gamma-D-glutamyl-meso-2,6-diaminopimelate => UDP-N-acetylmuramoyl-L-alanyl-D-glutamyl-6-carboxy-L-lysyl-D-alanyl-D-alanine. ATP + UDP-N-acetylmuramoyl-L-alanyl-gamma-D-glutamyl-meso-2,6-diaminopimelate + D-Alanyl-D-alanine <=> ADP + Orthophosphate + UDP-N-acetylmuramoyl-L-alanyl-D-glutamyl-6-carboxy-L-lysyl-D-alanyl-D-alanine (R04617, EC 6.3.2.10). Catalysed by UDP-N-acetylmuramoyl-tripeptide--D-alanyl-D-alanine ligase: RK21_00163.
* L-Homoserine <=> L-Aspartate 4-semialdehyde. L-Homoserine + NAD+ <=> L-Aspartate 4-semialdehyde + NADH + H+ (R01773, EC 1.1.1.3). Catalysed by homoserine dehydrogenase: RK21_04349, RK21_03886.
* L-Homoserine <=> L-Aspartate 4-semialdehyde. L-Homoserine + NADP+ <=> L-Aspartate 4-semialdehyde + NADPH + H+ (R01775, EC 1.1.1.3). Catalysed by homoserine dehydrogenase: RK21_04349, RK21_03886.

## Modules complete in this genome
* Lysine biosynthesis, succinyl-DAP pathway, aspartate => lysine (M00016)
